# Pyrimidine metabolism - Actinobaculum sp. 313
KEGG pathway actt00240
Organism: Actinobaculum sp. 313 (Prokaryotes > Bacteria > Actinomycetota > Actinobaculum)
Projected from a reference pathway through KEGG orthologs, so not all of it need apply to this organism.
Class: Metabolism > Nucleotide metabolism

## Deoxyribonucleotide biosynthesis, ADP/GDP/CDP/UDP => dATP/dGTP/dCTP/dUTP (module M00053, complete in this genome)
1. ADP => dADP. dADP + Thioredoxin disulfide + H2O <=> Thioredoxin + ADP (R02017, EC 1.17.4.1). Catalysed by ribonucleoside-diphosphate reductase alpha chain: DDD63_00340; ribonucleoside-diphosphate reductase beta chain: nrdF (DDD63_00420).
2. dADP => dATP. ATP + dADP <=> ADP + dATP (R01137, EC 2.7.4.6). Catalysed by nucleoside-diphosphate kinase: DDD63_08180.
3. New starting compound: GDP => dGDP. dGDP + Thioredoxin disulfide + H2O <=> GDP + Thioredoxin (R02019, EC 1.17.4.1). Catalysed by ribonucleoside-diphosphate reductase alpha chain: DDD63_00340; ribonucleoside-diphosphate reductase beta chain: nrdF.
4. dGDP => dGTP. ATP + dGDP <=> ADP + dGTP (R01857, EC 2.7.4.6). Catalysed by nucleoside-diphosphate kinase: DDD63_08180.
5. New starting compound: CDP => dCDP. dCDP + Thioredoxin disulfide + H2O <=> Thioredoxin + CDP (R02024, EC 1.17.4.1). Catalysed by ribonucleoside-diphosphate reductase alpha chain: DDD63_00340; ribonucleoside-diphosphate reductase beta chain: nrdF.
6. dCDP <=> dCTP. ATP + dCDP <=> ADP + dCTP (R02326, EC 2.7.4.6). Catalysed by nucleoside-diphosphate kinase: DDD63_08180.
7. New starting compound: UDP => dUDP. dUDP + Thioredoxin disulfide + H2O <=> Thioredoxin + UDP (R02018, EC 1.17.4.1). Catalysed by ribonucleoside-diphosphate reductase alpha chain: DDD63_00340; ribonucleoside-diphosphate reductase beta chain: nrdF.
8. dUDP <=> dUTP. ATP + dUDP <=> ADP + dUTP (R02331, EC 2.7.4.6). Catalysed by nucleoside-diphosphate kinase: DDD63_08180.

## De novo pyrimidine biosynthesis, glutamine (+ PRPP) => UMP (module M00051, partly present)
1. L-Glutamine => Carbamoyl phosphate. 2 ATP + L-Glutamine + HCO3- + H2O <=> 2 ADP + Orthophosphate + L-Glutamate + Carbamoyl phosphate (R00575, EC 6.3.5.5). Catalysed by carbamoyl-phosphate synthase large subunit: carB (DDD63_06035).
2. Carbamoyl phosphate => N-Carbamoyl-L-aspartate. Carbamoyl phosphate + L-Aspartate <=> Orthophosphate + N-Carbamoyl-L-aspartate (R01397, EC 2.1.3.2). Catalysed by aspartate carbamoyltransferase catalytic subunit: DDD63_06020.
3. N-Carbamoyl-L-aspartate <=> (S)-Dihydroorotate. (S)-Dihydroorotate + H2O <=> N-Carbamoyl-L-aspartate (R01993, EC 3.5.2.3). Catalysed by dihydroorotase: DDD63_06025.
4. (S)-Dihydroorotate <=> Orotate. (S)-Dihydroorotate + Quinone <=> Orotate + Hydroquinone (R01868, EC 1.3.5.2). Catalysed by dihydroorotate dehydrogenase: DDD63_06990.
5. Orotate + 5-Phospho-alpha-D-ribose 1-diphosphate <=> Orotidine 5'-phosphate. Orotidine 5'-phosphate + Diphosphate <=> Orotate + 5-Phospho-alpha-D-ribose 1-diphosphate (R01870, EC 2.4.2.10). Catalysed by orotate phosphoribosyltransferase: DDD63_10435.
6. Orotidine 5'-phosphate => UMP. Orotidine 5'-phosphate <=> UMP + CO2 (R00965, EC 4.1.1.23). Catalysed by orotidine-5'-phosphate decarboxylase: pyrF (DDD63_06040).

## Pyrimidine ribonucleotide biosynthesis, UMP => UDP/UTP,CDP/CTP (module M00052, partly present)
1. UMP <=> UDP. Reaction R00158. No gene is listed for this step.
2. UDP <=> UTP. ATP + UDP <=> ADP + UTP (R00156, EC 2.7.4.6). Catalysed by nucleoside-diphosphate kinase: DDD63_08180.
3. UTP => CTP. ATP + UTP + Ammonia <=> ADP + Orthophosphate + CTP (R00571, EC 6.3.4.2). Catalysed by CTP synthase: DDD63_06430. Alternatively: ATP + UTP + L-Glutamine + H2O <=> ADP + Orthophosphate + CTP + L-Glutamate (R00573, EC 6.3.4.2). Catalysed by CTP synthase: DDD63_06430.
4. CTP <=> CDP. ATP + CDP <=> ADP + CTP (R00570, EC 2.7.4.6). Catalysed by nucleoside-diphosphate kinase: DDD63_08180.

## Pyrimidine deoxyribonucleotide biosynthesis, UDP => dTTP (module M00938, partly present)
1. UDP => dUDP. Reaction R02018 (DDD63_00340, nrdF), as in step 7 of module M00053.
2. dUDP <=> dUTP. Reaction R02331 (DDD63_08180), as in step 8 of module M00053.
3. dUTP => dUMP. Reaction R02100. No gene is listed for this step.
4. dUMP => dTMP. dUMP + 5,10-Methylenetetrahydrofolate <=> Dihydrofolate + dTMP (R02101, EC 2.1.1.45). Catalysed by thymidylate synthase: DDD63_08860.
5. dTMP => dTDP. Reaction R02094. No gene is listed for this step.
6. dTDP <=> dTTP. ATP + dTDP <=> ADP + dTTP (R02093, EC 2.7.4.6). Catalysed by nucleoside-diphosphate kinase: DDD63_08180.

## Further reactions
  Uracil => UMP. UMP + Diphosphate <=> Uracil + 5-Phospho-alpha-D-ribose 1-diphosphate (R00966, EC 2.4.2.9). Catalysed by uracil phosphoribosyltransferase: DDD63_00895; pyrimidine operon attenuation protein / uracil phosphoribosyltransferase: DDD63_06015.
  UMP => Uridine. UMP + H2O <=> Uridine + Orthophosphate (R00963, EC 3.1.3.5). Catalysed by 5'-nucleotidase: DDD63_10315; 5'-nucleotidase: DDD63_10555.
  Uridine => UMP. ATP + Uridine <=> ADP + UMP (R00964, EC 2.7.1.48). Catalysed by uridine kinase: DDD63_03560.
  Uridine => UMP. UTP + Uridine <=> UDP + UMP (R00967). Catalysed by uridine kinase: DDD63_03560.
  Uridine => UMP. GTP + Uridine <=> GDP + UMP (R00968, EC 2.7.1.48). Catalysed by uridine kinase: DDD63_03560.
  Uridine => UMP. ITP + Uridine <=> IDP + UMP (R00970). Catalysed by uridine kinase: DDD63_03560.
  Uridine => UMP. dGTP + Uridine <=> dGDP + UMP (R01880). Catalysed by uridine kinase: DDD63_03560.
  Uridine => UMP. dTTP + Uridine <=> dTDP + UMP (R02097). Catalysed by uridine kinase: DDD63_03560.
  Uridine => UMP. dCTP + Uridine <=> dCDP + UMP (R02327). Catalysed by uridine kinase: DDD63_03560.
  Uridine => UMP. dUTP + Uridine <=> dUDP + UMP (R02332). Catalysed by uridine kinase: DDD63_03560.
  dUMP => Deoxyuridine. dUMP + H2O <=> Deoxyuridine + Orthophosphate (R02102, EC 3.1.3.5). Catalysed by 5'-nucleotidase: DDD63_10315; 5'-nucleotidase: DDD63_10555.
  Deoxyuridine => dUMP. ATP + Deoxyuridine <=> ADP + dUMP (R02099, EC 2.7.1.21). Catalysed by thymidine kinase: DDD63_06815.
  Deoxyuridine <=> Uracil. Deoxyuridine + Orthophosphate <=> Uracil + 2-Deoxy-D-ribose 1-phosphate (R02484, EC 2.4.2.4). Catalysed by thymidine phosphorylase: DDD63_04500.
  dTMP => Thymidine. dTMP + H2O <=> Thymidine + Orthophosphate (R01569, EC 3.1.3.5). Catalysed by 5'-nucleotidase: DDD63_10315; 5'-nucleotidase: DDD63_10555.
  Thymidine => dTMP. ATP + Thymidine <=> ADP + dTMP (R01567, EC 2.7.1.21). Catalysed by thymidine kinase: DDD63_06815.
  Thymidine <=> Thymine + 2-Deoxy-D-ribose 1-phosphate. Thymidine + Orthophosphate <=> Thymine + 2-Deoxy-D-ribose 1-phosphate (R01570, EC 2.4.2.4). Catalysed by thymidine phosphorylase: DDD63_04500.
  dTTP => dTMP. dTTP + H2O <=> dTMP + Diphosphate (R11323, EC 3.6.1.-). Catalysed by nucleoside triphosphate pyrophosphatase: DDD63_03235.
  UTP => UMP. UTP + H2O <=> UMP + Diphosphate (R00662, EC 3.6.1.-). Catalysed by nucleoside triphosphate pyrophosphatase: DDD63_03235.
  UTP => dUTP. UTP + Formate <=> dUTP + CO2 + H2O (R11635, EC 1.1.98.6). Catalysed by ribonucleoside-triphosphate reductase (formate): DDD63_01280.
  CTP => CMP. CTP + H2O <=> CMP + Diphosphate (R00515, EC 3.6.1.-). Catalysed by nucleoside triphosphate pyrophosphatase: DDD63_03235.
  Cytidine => CMP. ATP + Cytidine <=> ADP + CMP (R00513, EC 2.7.1.48). Catalysed by uridine kinase: DDD63_03560.
  CMP => Cytidine. CMP + H2O <=> Cytidine + Orthophosphate (R00511, EC 3.1.3.5). Catalysed by 5'-nucleotidase: DDD63_10315; 5'-nucleotidase: DDD63_10555.
  Cytidine => CMP. UTP + Cytidine <=> UDP + CMP (R00516). Catalysed by uridine kinase: DDD63_03560.
  dCMP => Deoxycytidine. dCMP + H2O <=> Deoxycytidine + Orthophosphate (R01664, EC 3.1.3.5). Catalysed by 5'-nucleotidase: DDD63_10315; 5'-nucleotidase: DDD63_10555.
  2'-Deoxy-5-hydroxymethylcytidine-5'-diphosphate => 2'-Deoxy-5-hydroxymethylcytidine-5'-triphosphate. 2'-Deoxy-5-hydroxymethylcytidine-5'-diphosphate + ATP <=> 2'-Deoxy-5-hydroxymethylcytidine-5'-triphosphate + ADP (R00139, EC 2.7.4.6). Catalysed by nucleoside-diphosphate kinase: DDD63_08180.
  Deoxycytidine => Deoxyuridine. Deoxycytidine + H2O <=> Deoxyuridine + Ammonia (R02485, EC 3.5.4.5). Catalysed by cytidine deaminase: DDD63_04495.
  Cytidine => CMP. GTP + Cytidine <=> GDP + CMP (R00517, EC 2.7.1.48). Catalysed by uridine kinase: DDD63_03560.
  Cytidine => CMP. dATP + Cytidine <=> dADP + CMP (R01548). Catalysed by uridine kinase: DDD63_03560.
  Cytidine => Uridine. Cytidine + H2O <=> Uridine + Ammonia (R01878, EC 3.5.4.5). Catalysed by cytidine deaminase: DDD63_04495.
  Cytidine => CMP. dGTP + Cytidine <=> dGDP + CMP (R02091). Catalysed by uridine kinase: DDD63_03560.
  Cytidine => CMP. dCTP + Cytidine <=> dCDP + CMP (R02371). Catalysed by uridine kinase: DDD63_03560.
  Cytidine => CMP. dUTP + Cytidine <=> dUDP + CMP (R02372). Catalysed by uridine kinase: DDD63_03560.
  CTP => dCTP. CTP + Formate <=> dCTP + CO2 + H2O (R11636, EC 1.1.98.6). Catalysed by ribonucleoside-triphosphate reductase (formate): DDD63_01280.
  2',3'-Cyclic UMP => 3'-UMP. 2',3'-Cyclic UMP + H2O <=> 3'-UMP (R03538, EC 3.1.4.16). Catalysed by 2',3'-cyclic-nucleotide 2'-phosphodiesterase / 3'-nucleotidase: DDD63_09430.
  3'-UMP => Uridine. 3'-UMP + H2O <=> Uridine + Orthophosphate (R01877, EC 3.1.3.6). Catalysed by 2',3'-cyclic-nucleotide 2'-phosphodiesterase / 3'-nucleotidase: DDD63_09430.
  2',3'-Cyclic CMP => 3'-CMP. 2',3'-Cyclic CMP + H2O <=> 3'-CMP (R03929, EC 3.1.4.16). Catalysed by 2',3'-cyclic-nucleotide 2'-phosphodiesterase / 3'-nucleotidase: DDD63_09430.
  3'-CMP => Cytidine. 3'-CMP + H2O <=> Cytidine + Orthophosphate (R02370, EC 3.1.3.6). Catalysed by 2',3'-cyclic-nucleotide 2'-phosphodiesterase / 3'-nucleotidase: DDD63_09430.

## Modules complete in this genome
  Deoxyribonucleotide biosynthesis, ADP/GDP/CDP/UDP => dATP/dGTP/dCTP/dUTP (M00053)
